Clusters of the STRING functional association network
Organism: Vibrio parahaemolyticus
Each line gives the genes, then the name.

ribA, KOH24840.1, KOH22313.1, KOH20875.1, ribH, KOH21523.1, ribD, folB, folK, ribF, ribA-2, KOH18253.1, KOH18254.1, KOH18408.1, folP, folK-2, panB, panC, ribB, folE -> Riboflavin metabolism, and Tetrahydrofolate biosynthetic process
folB, folK, KOH18253.1, KOH18254.1, KOH18408.1, folP, folK-2, panB, panC, folE -> Tetrahydrofolate biosynthetic process, and Pantothenate biosynthetic process
folB, folK, folP, folK-2, folE -> Tetrahydrofolate biosynthetic process
ribA, KOH24840.1, KOH22313.1, KOH20875.1, ribH, KOH21523.1, ribD, ribF, ribA-2, ribB -> Riboflavin metabolism
ribA, ribH, ribD, ribA-2, ribB -> Riboflavin metabolic process
nrdR, KOH21526.1, KOH21594.1, KOH21527.1, KOH21528.1 -> Carbapenem biosynthesis, and ATP cone domain
KOH23957.1, KOH22438.1, KOH19386.1, KOH19393.1, coaD, coaE -> Coenzyme A biosynthetic process, and Ribosomal protein S13-like, H2TH
bioD, KOH21173.1, KOH21174.1, bioB, KOH21176.1, KOH19694.1 -> Biotin metabolic process
KOH23968.1, KOH22737.1, pncB, KOH22817.1, KOH22818.1, cobB, KOH21213.1, ppnK, KOH18545.1, KOH18570.1, KOH18680.1, pntA, pntB -> Nicotinate and nicotinamide metabolism
KOH23968.1, KOH22737.1, cobB, ppnK, KOH18570.1, pntA, pntB -> Nicotinate and nicotinamide metabolism
pncB, KOH22817.1, KOH22818.1, KOH21213.1, KOH18545.1, KOH18680.1 -> NAD biosynthetic process, and Isochorismatase-like
KOH22750.1, KOH22906.1, KOH22572.1, KOH22573.1, KOH22161.1, KOH22274.1, KOH22275.1, pdhA, KOH21934.1, KOH21992.1, KOH21993.1, frdC, frdD, aspA-2, KOH22025.1, KOH21055.1, KOH21381.1, sucC, KOH21383.1, KOH21384.1, sdhB, sdhA, sdhD, SdhC, gltA, KOH21488.1, lipB, KOH21490.1, mdh, KOH18762.1, prpE, KOH17812.1, KOH17813.1, KOH17814.1, prpB, KOH17992.1, ackA, KOH18171.1, acnB, lpdA, aceF, aceE -> Citrate cycle (TCA cycle), and Propionate metabolic process
KOH22906.1, KOH22572.1, KOH22573.1, KOH22161.1, KOH21934.1, KOH21992.1, KOH21993.1, frdC, frdD, aspA-2, KOH22025.1, KOH21055.1, KOH21381.1, sucC, sdhB, sdhA, sdhD, SdhC, gltA, mdh, prpE, KOH17812.1, KOH17813.1, KOH17814.1, prpB, KOH17992.1, ackA, KOH18171.1, acnB -> Tricarboxylic acid cycle, and acetyl-CoA biosynthetic process
KOH22161.1, KOH21934.1, KOH21992.1, KOH21993.1, frdC, frdD, aspA-2, KOH21055.1, KOH21381.1, sucC, sdhB, sdhA, sdhD, SdhC, mdh, KOH17992.1 -> Citrate cycle (TCA cycle)
KOH21381.1, sucC, sdhB, sdhA, sdhD, SdhC -> Succinate dehydrogenase activity, and CoA-ligase
KOH21934.1, aspA-2, KOH21055.1, mdh, KOH17992.1 -> Malate metabolic process, and Fumarate hydratase activity
KOH22906.1, KOH22572.1, KOH22573.1, KOH22025.1, gltA, prpE, KOH17812.1, KOH17813.1, KOH17814.1, prpB, ackA, KOH18171.1, acnB -> Propionate metabolic process, and acetyl-CoA biosynthetic process
KOH22906.1, KOH22572.1, KOH22573.1, KOH22025.1, prpE, ackA, KOH18171.1 -> acetyl-CoA biosynthetic process, and Malate synthase
tuf, nusG, rplK, rplA, KOH23963.1, rplL, rpmH, rplI, rpsR, rpsF, tuf-2, fusA, rpsG, KOH21571.1, KOH21094.1, tig, rpmB, rpmG, rpmE, rpsJ, rplC, rplW, rplB, RpsS, KOH19449.1, rpsC, rplP, KOH19452.1, KOH19453.1, KOH19454.1, rplX, rplE, rpsN, rpsH, rplF, rplR, rpsE, rpmD, rplO, rpmJ, rpsM, rpsK, KOH19468.1, KOH19469.1, rplQ, rplU, rpmA, rpsU, rplM, rpsI, rpsT, KOH18055.1, rpmF, tsf, rpsB, rpmE2, KOH18485.1, rpsP -> Ribosome
gltA, KOH17812.1, KOH17813.1, KOH17814.1, prpB, acnB -> Propionate metabolic process
KOH22750.1, KOH22274.1, KOH22275.1, pdhA, KOH21383.1, KOH21384.1, KOH21488.1, lipB, KOH21490.1, KOH18762.1, lpdA, aceF, aceE -> Citrate cycle (TCA cycle), and Protein lipoylation
KOH22274.1, KOH22275.1, pdhA, lpdA, aceF, aceE -> E3-binding domain superfamily, and Oxidoreductase activity, acting on the aldehyde or oxo group of donors, disulfide as acceptor
nusG, rplK, rplA, KOH23963.1, rplL, rpmH, rplI, rpsR, rpsF, tuf-2, fusA, rpsG, KOH21571.1, KOH21094.1, rpmB, rpmG, rpmE, rpsJ, rplC, rplW, rplB, RpsS, KOH19449.1, rpsC, rplP, KOH19452.1, KOH19453.1, KOH19454.1, rplX, rplE, rpsN, rpsH, rplF, rplR, rpsE, rpmD, rplO, rpmJ, rpsM, rpsK, KOH19468.1, KOH19469.1, rplQ, rplU, rpmA, rpsU, rplM, rpsI, rpsT, rpmF, rpsB, KOH18485.1, rpsP -> Ribosome
KOH24650.1, KOH24651.1, lldD, KOH22768.1, KOH22769.1, KOH22943.1, KOH22946.1, KOH22421.1, pgi, KOH21916.1, gpmI, KOH22005.1, KOH21044.1, KOH21392.1, prs, KOH19286.1, idnK, KOH19289.1, pckA, KOH19431.1, fbp, KOH19531.1, KOH18739.1, KOH17865.1, KOH17866.1, KOH17867.1, KOH18130.1, gap, KOH18229.1, eno, rpiA, KOH18604.1, pgk, KOH18609.1, gap-2, KOH17298.1, KOH17299.1, KOH17373.1 -> Pentose phosphate pathway, and Glycolysis / Gluconeogenesis
KOH24650.1, KOH24651.1, pgi, KOH21916.1, gpmI, KOH22005.1, KOH21392.1, prs, KOH19286.1, idnK, KOH19289.1, KOH19431.1, fbp, KOH18739.1, KOH17865.1, KOH17866.1, KOH17867.1, gap, KOH18229.1, eno, rpiA, KOH18604.1, pgk, KOH18609.1, gap-2, KOH17298.1, KOH17299.1, KOH17373.1 -> Pentose phosphate pathway, and Glyceraldehyde 3-phosphate dehydrogenase, active site
pgi, KOH21916.1, gpmI, KOH22005.1, KOH21392.1, prs, KOH19431.1, fbp, KOH18739.1, gap, KOH18229.1, eno, rpiA, KOH18604.1, pgk, KOH18609.1, gap-2, KOH17298.1, KOH17299.1, KOH17373.1 -> Pentose phosphate pathway, and Glyceraldehyde 3-phosphate dehydrogenase, active site
gpmI, KOH22005.1, KOH19431.1, fbp, KOH18739.1, gap, eno, KOH18604.1, pgk, gap-2, KOH17298.1, KOH17299.1 -> Glycolytic process, and Glyceraldehyde 3-phosphate dehydrogenase, active site
KOH19431.1, KOH18739.1, gap, KOH18604.1, pgk -> Glyceraldehyde 3-phosphate dehydrogenase, active site, and Glycolysis
nusG, rplK, rplA, KOH23963.1, rplL, rplI, rpsR, rpsF, rpsG, KOH21094.1, rpmB, rpmG, rpsJ, rplC, rplW, rplB, RpsS, KOH19449.1, rpsC, rplP, KOH19452.1, KOH19453.1, KOH19454.1, rplX, rplE, rpsN, rpsH, rplF, rplR, rpsE, rpmD, rplO, rpmJ, rpsM, rpsK, KOH19468.1, KOH19469.1, rplQ, rplU, rpmA, rplM, rpsI, rpsT, rpmF, rpsB, KOH18485.1, rpsP -> Ribosome
nusG, rplK, rplA, KOH23963.1, rplL, rpsG, rpsJ, rplC, rplW, rplB, RpsS, KOH19449.1, rpsC, rplP, KOH19452.1, KOH19453.1, KOH19454.1, rplX, rplE, rpsN, rpsH, rplF, rplR, rpsE, rpmD, rplO, rpmJ, rpsM, rpsK, KOH19468.1, KOH19469.1, rplQ, rplM, rpsI, rpsB, KOH18485.1 -> Ribosome
KOH21916.1, prs, rpiA, KOH18609.1, KOH17373.1 -> Pentose-phosphate shunt, non-oxidative branch, and Transketolase family
KOH24650.1, KOH24651.1, KOH19286.1, idnK, KOH19289.1, KOH17865.1, KOH17866.1, KOH17867.1 -> Pentose-phosphate shunt, oxidative branch, and KDPG/KHG aldolase, active site 1
rpsG, rpsJ, rplC, rplW, rplB, RpsS, KOH19449.1, rpsC, rplP, KOH19452.1, KOH19453.1, KOH19454.1, rplX, rplE, rpsN, rpsH, rplF, rplR, rpsE, rpmD, rplO, rpsM, rpsK, KOH19468.1, KOH19469.1, rpsB, KOH18485.1 -> Ribosome
KOH22943.1, KOH22946.1, KOH22421.1, pckA, KOH19531.1, KOH18130.1 -> Pyruvate kinase, and L-lactate/malate dehydrogenase
rpsG, rpsJ, RpsS, rpsC, KOH19453.1, rpsN, rpsH, rpsE, rpsM, rpsK, KOH19468.1, KOH19469.1, rpsB, KOH18485.1 -> Small ribosomal subunit, and rRNA binding
KOH24989.1, fadB, fadA, KOH23757.1, KOH22878.1, KOH22237.1, KOH22247.1, KOH22248.1, KOH22249.1, KOH22250.1, KOH22252.1, KOH22253.1, KOH22254.1, KOH22255.1, KOH22256.1, mmsB, KOH22273.1, KOH21078.1, KOH21304.1, KOH17920.1, gabD, fadJ, FadI, fadE, KOH18459.1, gabD-2, KOH17282.1, KOH17526.1, KOH17283.1, KOH17317.1, KOH17318.1, KOH17319.1, KOH17339.1, KOH17340.1, KOH17341.1, KOH17343.1, mmsA, KOH17345.1, KOH17346.1, KOH17347.1, KOH17348.1, fabG-4 -> Mixed, incl. Valine, leucine and isoleucine degradation, and acyl-CoA dehydrogenase activity
fadB, fadA, KOH22237.1, KOH22247.1, KOH22248.1, KOH22249.1, KOH22250.1, KOH22252.1, KOH22254.1, KOH22255.1, KOH22256.1, KOH22273.1, KOH21078.1, KOH21304.1, fadJ, FadI, fadE, KOH18459.1, KOH17282.1, KOH17526.1, KOH17283.1, KOH17317.1, KOH17318.1, KOH17319.1, KOH17339.1, KOH17340.1, KOH17341.1, KOH17343.1, KOH17345.1, KOH17346.1, KOH17347.1, KOH17348.1, fabG-4 -> Mixed, incl. Valine, leucine and isoleucine degradation, and acyl-CoA dehydrogenase activity
fadB, fadA, KOH22247.1, KOH22248.1, KOH22249.1, KOH22250.1, KOH22252.1, KOH22254.1, KOH22255.1, KOH22256.1, KOH22273.1, KOH21078.1, fadJ, FadI, fadE, KOH17526.1, KOH17317.1, KOH17318.1, KOH17319.1, KOH17339.1, KOH17340.1, KOH17341.1, KOH17343.1, KOH17345.1, KOH17346.1, KOH17347.1, KOH17348.1, fabG-4 -> Valine, leucine and isoleucine degradation, and acyl-CoA dehydrogenase activity
fadB, fadA, KOH22247.1, KOH22248.1, KOH22249.1, KOH22250.1, KOH22252.1, KOH22254.1, KOH22255.1, KOH22256.1, KOH21078.1, fadJ, FadI, fadE, KOH17526.1, KOH17339.1, KOH17340.1, KOH17341.1, KOH17343.1 -> Valine, leucine and isoleucine degradation, and Acyl-CoA dehydrogenase, C-terminal domain
fadB, fadA, KOH22252.1, KOH22254.1, KOH22255.1, KOH22256.1, KOH21078.1, fadJ, FadI, fadE, KOH17526.1, KOH17343.1 -> Lipid oxidation, and Valine catabolic process
